Glycerol fermentation in Aspergillus puulaauensis

Class: Polyol metabolism. Proteins placed by automatic annotation (unreviewed entries).

Sub-pathway: glycerone phosphate from glycerol (oxidative route)
Step 2 of 2: glycerone kinase (EC 2.7.1.29); triokinase (EC 2.7.1.28). Genes: APUU_12137S (A0A7R7XDF7)
  dihydroxyacetone + ATP = dihydroxyacetone phosphate + ADP + H(+) [RHEA:15773]
  D-glyceraldehyde + ATP = D-glyceraldehyde 3-phosphate + ADP + H(+) [RHEA:13941]
